Organism: Streptococcus pneumoniae D39
Source: SPNE373153Cyc 17.0 (computationally predicted pathway/genome database)

Steps:
1. β-D-glucose 6-phosphate + NADP+ => 6-phospho D-glucono-1,5-lactone + NADPH + H+ (EC 1.1.1.49)
   enzyme: glucose-6-phosphate 1-dehydrogenase, encoded by zwf (SPD_1100); located in cytoplasm
2. 6-phospho D-glucono-1,5-lactone + H2O => H+ + 6-phospho D-gluconate (EC 3.1.1.31)
   enzyme: 6-phosphogluconolactonase, encoded by SPD_1333; located in cytoplasm; evidence: computational, PMID 15189570
3. 6-phospho D-gluconate + NADP+ => D-ribulose 5-phosphate + CO2 + NADPH (EC 1.1.1.44)
   enzyme: 6-phosphogluconate dehydrogenase, encoded by gnd (SPD_0343); located in cytoplasm
4. 6-phospho D-gluconate + NAD(P)+ => D-ribulose 5-phosphate + CO2 + NAD(P)H (EC 1.1.1)
   no enzyme is linked to this step in the database
   follows step 2
5. D-ribulose 5-phosphate => D-xylulose 5-phosphate (EC 5.1.3.1)
   enzyme: ribulose-phosphate 3-epimerase, encoded by rpe (SPD_1780); located in cytoplasm
6. D-ribulose 5-phosphate => D-ribose 5-phosphate (EC 5.3.1.6)
   enzyme: ribose-5-phosphate isomerase A, encoded by rpiA (SPD_0723); located in cytoplasm
7. D-ribose 5-phosphate + D-xylulose 5-phosphate => D-sedoheptulose 7-phosphate + D-glyceraldehyde 3-phosphate (EC 2.2.1.1)
   enzyme: transketolase, encoded by tkt (SPD_1839); located in cytoplasm
   enzyme: transketolase, encoded by SPD_1958; located in unknown space
   follows step 5
8. D-glyceraldehyde 3-phosphate + D-sedoheptulose 7-phosphate => D-fructose 6-phosphate + D-erythrose 4-phosphate (EC 2.2.1.2)
   enzyme: fructose-6-phosphate aldolase, encoded by talC (SPD_0236); located in cytoplasm
9. D-erythrose 4-phosphate + D-xylulose 5-phosphate => D-fructose 6-phosphate + D-glyceraldehyde 3-phosphate (EC 2.2.1.1)
   enzyme: transketolase, encoded by tkt (SPD_1839); located in cytoplasm
   enzyme: transketolase, encoded by SPD_1958; located in unknown space

Genes (8): zwf, SPD_1333, gnd, rpe, rpiA, tkt, SPD_1958, talC

The pathway described above is: pentose phosphate pathway

Identifier: PENTOSE-P-PWY
Synonyms: pentose shunt; hexose monophosphate shunt; phosphogluconate pathway; superpathway of oxidative and non-oxidative branches of pentose phosphate pathway
Pathway class: Pentose Phosphate Pathways
Part of: xylose degradation IV
Sub-pathways: pentose phosphate pathway (non-oxidative branch); pentose phosphate pathway (oxidative branch)
Evidence: computational
